Circadian rhythm - fly - Cottoperca gobio
KEGG pathway cgob04711
Organism: Cottoperca gobio (Eukaryotes > Animals > Fishes > other Teleostei)
Genes are placed on KEGG's reference pathway by orthology. The organism may not use every step.
Class: Organismal Systems > Environmental adaptation

Circadian rhythm is an internal biological clock, which enables to sustain an approximately 24-hour rhythm in the absence of environmental cues. In the fruit fly Drosophila melanogaster, seven genes that contribute to the central clock function are known: period (per), timeless (tim), Clock (Clk), cycle (cyc), vrille (vri), double-time (dbt), and shaggy (sgg). The core of the circadian clock consists of molecular feedback loops where per and tim gene products (PER and TIM proteins) eventually turn off their own transcription. The CLK/CYC heterodimer activates transcription of per and tim genes, while the PER and TIM repressor proteins accumulate in the cytoplasm. After nuclear entry of PER and TIM, transcription is inhibited by direct binding of the PER/TIM heterodimer to the CLK/CYC heterodimer. This shutoff lasts until the PER and TIM proteins are degraded allowing a new round of transcription to occur.

[Interactions and regulation (reference wiring, genes placed by orthology)]
  csnk1e phosphorylates per2.
  per2 activates the complex of csnk1e + per2.
  The complex of csnk1e + per2 changes state to the complex of csnk1e + per2.
  The complex of csnk1e + per2 changes state to the complex of csnk1e + per2.
  The complex of csnk1e + per2 inhibits the complex of bmal1a/115028473 [ARNTL] + clocka/clockb.
  The complex of bmal1a/115028473 [ARNTL] + clocka/clockb induces expression of per2 and hlfa group (hlfa, dbpa, dbpb, 115024915 [HLF], 115024916 [HLF], 115025120 [HLF]).
  hlfa group induces expression of clocka/clockb and bmal1a/115028473 [ARNTL].
  The complex of lsm12b + atxn2/atxn2l indirectly activates per2.

[Genes]
  clocka (115006717): circadian locomoter output cycles protein kaput isoform X1 [K02223; EC 2.3.1.48]
  clockb (115009851): circadian locomoter output cycles protein kaput-like isoform X1 [K02223; EC 2.3.1.48]
  bmal1a (115009300): aryl hydrocarbon receptor nuclear translocator-like protein 1 isoform X1 [K02296]
  115028473: aryl hydrocarbon receptor nuclear translocator-like protein 2 isoform X1 [K02296]
  per2 (115021969): period circadian protein 2 [K02633]
  gsk3ba (115026019): glycogen synthase kinase-3 beta isoform X1 [K03083; EC 2.7.11.26]
  csnk1e (115012269): casein kinase I [K08960; EC 2.7.11.1]
  csnk1e (115024739): casein kinase I-like [K08960; EC 2.7.11.1]
  hlfa (115012852): hepatic leukemia factor isoform X1 [K09057]
  dbpa (115015553): hepatic leukemia factor-like isoform X1 [K09057]
  dbpb (115021478): hepatic leukemia factor-like [K09057]
  115024915: LOW QUALITY PROTEIN: hepatic leukemia factor-like [K09057]
  115024916: LOW QUALITY PROTEIN: hepatic leukemia factor-like [K09057]
  115025120: hepatic leukemia factor-like isoform X1 [K09057]
  atxn2 (115013265): ataxin-2 [K23625]
  atxn2l (115024281): ataxin-2 [K23625]
  lsm12b (115024559): protein LSM12 [K23643]
